Pathway: Benzoate degradation - Mycobacterium marinum M
KEGG pathway mmi00362
Organism: Mycobacterium marinum M (Prokaryotes > Bacteria > Actinomycetota > Mycobacterium)
Projected from a reference pathway through KEGG orthologs, so not all of it need apply to this organism.
Class: Metabolism > Xenobiotics biodegradation and metabolism

Reactions:
- 2-Hydroxycyclohexane-1-carbonyl-CoA => 2-Oxocyclohexane-1-carbonyl-CoA. 2-Hydroxycyclohexane-1-carbonyl-CoA + NAD+ <=> 2-Oxocyclohexane-1-carbonyl-CoA + NADH + H+ (R05582, EC 1.1.1.-). Catalysed by 2-hydroxycyclohexanecarboxyl-CoA dehydrogenase: MMAR_4715.
- 2-Oxo-2,3-dihydrofuran-5-acetate => 3-Oxoadipate. 2-Oxo-2,3-dihydrofuran-5-acetate + H2O <=> 3-Oxoadipate (R02991, EC 3.1.1.24). Catalysed by 3-oxoadipate enol-lactonase: MMAR_0086.
- Cyclohexane-1-carboxylate => trans-4-Hydroxycyclohexanecarboxylate. Cyclohexane-1-carboxylate + 2 Reduced ferredoxin + Oxygen + 2 H+ <=> trans-4-Hydroxycyclohexanecarboxylate + 2 Oxidized ferredoxin + H2O (R13327, EC 1.14.15.40). Catalysed by 3-phenylpropionate/trans-cinnamate dioxygenase ferredoxin reductase component: MMAR_3153; ferredoxin, 2Fe-2S: MMAR_3155.
- 2-Hydroxy-2,4-pentadienoate => 4-Hydroxy-2-oxopentanoate. 2-Hydroxy-2,4-pentadienoate + H2O <=> 4-Hydroxy-2-oxopentanoate (R02601, EC 4.2.1.80). Catalysed by 2-keto-4-pentenoate hydratase: MMAR_5023.
- 4-Hydroxy-2-oxopentanoate => Acetaldehyde + Pyruvate. Acetaldehyde + Pyruvate <=> 4-Hydroxy-2-oxopentanoate (R00750, EC 4.1.3.39). Catalysed by 4-hydroxy 2-oxovalerate aldolase: MMAR_1506, MMAR_5021.
- Acetaldehyde <=> Acetyl-CoA. Acetaldehyde + CoA + NAD+ <=> Acetyl-CoA + NADH + H+ (R00228, EC 1.2.1.10). Catalysed by acetaldehyde dehydrogenase: mhpF (MMAR_1505), mhpF_1 (MMAR_5022).
- 3-Oxoadipyl-CoA => Succinyl-CoA + Acetyl-CoA. Succinyl-CoA + Acetyl-CoA <=> CoA + 3-Oxoadipyl-CoA (R00829, EC 2.3.1.16). Catalysed by acetyl-CoA acyltransferase: ltp1_1 (MMAR_0142), fadA6_4 (MMAR_1317), ltp1 (MMAR_1918), fadA6_3 (MMAR_4318), fadA6_2 (MMAR_4740), fadA5 (MMAR_5033), fadA6_1 (MMAR_5045).
- 2-Carboxy-2,5-dihydro-5-oxofuran-2-acetate <=> 2-Oxo-2,3-dihydrofuran-5-acetate. 2-Carboxy-2,5-dihydro-5-oxofuran-2-acetate <=> 2-Oxo-2,3-dihydrofuran-5-acetate + CO2 (R03470, EC 4.1.1.44). Catalysed by 4-carboxymuconolactone decarboxylase: MMAR_4001, MMAR_4925.
- Pimeloyl-CoA => 6-Carboxyhex-2-enoyl-CoA. Pimeloyl-CoA + NAD+ <=> 6-Carboxyhex-2-enoyl-CoA + NADH + H+ (R05311, EC 1.3.1.62). Catalysed by pimeloyl-CoA dehydrogenase large subunit: fadE17_1 (MMAR_3737); pimeloyl-CoA dehydrogenase small subunit: fadE18_2 (MMAR_3738).
- 3-Hydroxypimeloyl-CoA => 3-Oxopimeloyl-CoA. 3-Hydroxypimeloyl-CoA + NAD+ <=> 3-Oxopimeloyl-CoA + NADH + H+ (R05305, EC 1.1.1.35). Catalysed by 3-hydroxyacyl-CoA dehydrogenase / enoyl-CoA hydratase / 3-hydroxybutyryl-CoA epimerase: fadB (MMAR_4676).
- 3-Oxopimeloyl-CoA => Glutaryl-CoA. 3-Oxopimeloyl-CoA + CoA <=> Glutaryl-CoA + Acetyl-CoA (R05586, EC 2.3.1.16). Catalysed by acetyl-CoA acyltransferase: ltp1_1, fadA6_4, ltp1, fadA6_3, fadA6_2, fadA5, fadA6_1.
- Glutaryl-CoA => Crotonoyl-CoA. Glutaryl-CoA + Electron-transferring flavoprotein <=> Crotonoyl-CoA + Reduced electron-transferring flavoprotein + CO2 (R02488, EC 1.3.8.6). Catalysed by glutaryl-CoA dehydrogenase: fadE7 (MMAR_0698).
- Crotonoyl-CoA => (S)-3-Hydroxybutanoyl-CoA. (S)-3-Hydroxybutanoyl-CoA <=> Crotonoyl-CoA + H2O (R03026, EC 4.2.1.17). Catalysed by enoyl-CoA hydratase: echA17 (MMAR_1662), echA12 (MMAR_2278), echA8 (MMAR_4396); 3-hydroxyacyl-CoA dehydrogenase / enoyl-CoA hydratase / 3-hydroxybutyryl-CoA epimerase: fadB; enoyl-CoA hydratase: echA8_7 (MMAR_0245).
- (S)-3-Hydroxybutanoyl-CoA => Acetoacetyl-CoA. (S)-3-Hydroxybutanoyl-CoA + NADP+ <=> Acetoacetyl-CoA + NADPH + H+ (R01976, EC 1.1.1.157). Catalysed by 3-hydroxybutyryl-CoA dehydrogenase: fadB2 (MMAR_0793), fadB3 (MMAR_1322).
- Acetoacetyl-CoA => Acetyl-CoA. 2 Acetyl-CoA <=> CoA + Acetoacetyl-CoA (R00238, EC 2.3.1.16, 2.3.1.9). Catalysed by acetyl-CoA C-acetyltransferase: fadA5, fadA6_1, fadA2 (MMAR_0504), MMAR_2746, MMAR_4032, fadA4 (MMAR_4075), fadA3 (MMAR_4393), MMAR_4547, MMAR_4613, fadA (MMAR_4677), MMAR_4788, ltp3 (MMAR_5008); acetyl-CoA acyltransferase: ltp1_1, fadA6_4, ltp1, fadA6_3, fadA6_2, fadA5, fadA6_1.
